Pathway: Butanoate metabolism - Veillonella orientalis
KEGG pathway vor00650
Organism: Veillonella orientalis (Prokaryotes > Bacteria > other Bacillota > Veillonella)
Projected from a reference pathway through KEGG orthologs, so not all of it need apply to this organism.
Class: Metabolism > Carbohydrate metabolism

[Reactions]
* Acetyl-CoA <=> Acetoacetyl-CoA. 2 Acetyl-CoA <=> CoA + Acetoacetyl-CoA (R00238, EC 2.3.1.9). Catalysed by acetyl-CoA C-acetyltransferase: VEIS_11720.
* Succinate <=> Fumarate. Quinone + Succinate <=> Hydroquinone + Fumarate (R02164, EC 1.3.5.1). Catalysed by succinate dehydrogenase iron-sulfur subunit: sdhB (VEIS_17390); succinate dehydrogenase cytochrome b subunit: sdhC (VEIS_17380).
* Pyruvate => Acetyl-CoA. Acetyl-CoA + Formate <=> CoA + Pyruvate (R00212, EC 2.3.1.54). Catalysed by formate C-acetyltransferase: VEIS_02410.
* Pyruvate => (S)-2-Acetolactate. (S)-2-Acetolactate + CO2 <=> 2 Pyruvate (R00226, EC 2.2.1.6). Catalysed by acetolactate synthase I/II/III large subunit: VEIS_04990, ilvB (VEIS_14180); acetolactate synthase I/III small subunit: VEIS_05000, VEIS_14170.
* Pyruvate => Acetyl-CoA. 2 Reduced ferredoxin + Acetyl-CoA + CO2 + 2 H+ <=> 2 Oxidized ferredoxin + Pyruvate + CoA (R01196, EC 1.2.7.1, 1.2.7.11). Catalysed by 2-oxoglutarate/2-oxoacid ferredoxin oxidoreductase subunit alpha: VEIS_14430; 2-oxoglutarate/2-oxoacid ferredoxin oxidoreductase subunit beta: porB (VEIS_14420); pyruvate-ferredoxin/flavodoxin oxidoreductase: nifJ2 (VEIS_13750).
* Glutaconyl-1-CoA => Crotonoyl-CoA. Glutaconyl-1-CoA <=> Crotonoyl-CoA + CO2 (R03028, EC 1.3.8.6, 7.2.4.5). Catalysed by carboxybiotin decarboxylase: VEIS_10000; glutaconyl-CoA/methylmalonyl-CoA decarboxylase subunit gamma: VEIS_10010; glutaconyl-CoA/methylmalonyl-CoA decarboxylase subunit delta: VEIS_10030.
* Succinyl-CoA <=> Succinate. Succinyl-CoA + Acetate <=> Acetyl-CoA + Succinate (R10343, EC 2.8.3.18). Catalysed by succinyl-CoA:acetate CoA-transferase: VEIS_10090.
